# RNA polymerase - Streptococcus koreensis
KEGG pathway ski03020
Organism: Streptococcus koreensis (Prokaryotes > Bacteria > Bacilli > Streptococcus)
Projected from a reference pathway through KEGG orthologs, so not all of it need apply to this organism.
Class: Genetic Information Processing > Transcription

## Genes
* rpoB (D7D50_02090): DNA-directed RNA polymerase subunit beta [K03043; EC 2.7.7.6]
* rpoC (D7D50_02085): DNA-directed RNA polymerase subunit beta' [K03046; EC 2.7.7.6]
* D7D50_02340: DNA-directed RNA polymerase subunit alpha [K03040; EC 2.7.7.6]
* D7D50_00540: DNA-directed RNA polymerase subunit omega [K03060; EC 2.7.7.6]
* D7D50_01405: DNA-directed RNA polymerase subunit delta [K03048]
